Molybdopterin biosynthesis in Petrimonas mucosa ING2-E5A

Genome GCF_900095795.1 (Bacteroidota); 1 of 12 orthologous groups present.

- ThiF, Molybdopterin biosynthesis adenylyltransferase (COG0476; EC 2.7.7.80): ING2E5A_RS00700 (WP_045088821.1, 252 aa)
  [molybdopterin-synthase sulfur-carrier protein]-C-terminal Gly-Gly + ATP + H(+) = [molybdopterin-synthase sulfur-carrier protein]-C-terminal Gly-Gly-AMP + diphosphate
Not found in this genome: ModA (COG0725), ModB (COG4149), ModC (COG4148), MoaA (COG2896), MoaC (COG0315), MoaE (COG0314), MoaD (COG1977), MobA (COG0746), MobB (COG1763), MoeA (COG0303), MoaB (COG0521)
